A KEGG organism pathway
Organism: Talaromyces rugulosus (Eukaryotes > Fungi > Ascomycetes > Eurotiomycetes)
Derived from the reference map by orthology, which does not show that the pathway is active here.

[Genes]
* TRUGW13939_10774: uncharacterized protein [K11654; EC 5.6.2.-]
* TRUGW13939_05567: uncharacterized protein [K11654; EC 5.6.2.-]
* TRUGW13939_08417: uncharacterized protein [K10752]
* TRUGW13939_10776: uncharacterized protein [K11643; EC 5.6.2.-]
* TRUGW13939_10066: uncharacterized protein [K06067; EC 3.5.1.98]
* TRUGW13939_05016: uncharacterized protein [K11648]
* TRUGW13939_06942: uncharacterized protein [K11649]
* TRUGW13939_04431: uncharacterized protein [K11650]
* TRUGW13939_08016: uncharacterized protein [K11665; EC 5.6.2.-]
* TRUGW13939_07367: uncharacterized protein [K11667]
* TRUGW13939_09237: uncharacterized protein [K05610; EC 3.4.19.12]
* TRUGW13939_11577: uncharacterized protein [K05610; EC 3.4.19.12]
* TRUGW13939_02770: uncharacterized protein [K04499; EC 5.6.2.4]
* TRUGW13939_07865: uncharacterized protein [K11338; EC 5.6.2.3]
* TRUGW13939_07348: uncharacterized protein [K11672]
* TRUGW13939_07820: uncharacterized protein [K11673]
* TRUGW13939_09850: uncharacterized protein [K11675]
* TRUGW13939_08654: uncharacterized protein [K11676]
* TRUGW13939_06419: uncharacterized protein [K03140]
* TRUGW13939_06076: uncharacterized protein [K11400]
* TRUGW13939_02092: uncharacterized protein [K11661; EC 5.6.2.-]
* TRUGW13939_03374: uncharacterized protein [K11324]
* TRUGW13939_11424: uncharacterized protein [K11341]
* TRUGW13939_06307: uncharacterized protein [K11664]
* TRUGW13939_02632: uncharacterized protein [K11251]
* TRUGW13939_11573: uncharacterized protein [K11251]
* TRUGW13939_01990: uncharacterized protein [K11662]
* TRUGW13939_06018: uncharacterized protein [K11663]
* TRUGW13939_10821: uncharacterized protein [K08874]
* TRUGW13939_02764: uncharacterized protein [K11339]
* TRUGW13939_09496: uncharacterized protein [K11343]
* TRUGW13939_07191: uncharacterized protein [K11322]
* TRUGW13939_04622: uncharacterized protein [K11344]
* TRUGW13939_06322: uncharacterized protein [K11304; EC 2.3.1.48]

This pathway is ATP-dependent chromatin remodeling - Talaromyces rugulosus.
KEGG pathway trg03082
Class: Genetic Information Processing > Chromosome
